Organism: Pseudoruegeria aquimaris. Proteins placed by automatic annotation (unreviewed entries).

Other members. Genes: lspA_1 (PSA7680_03088, A0A1Y5TCQ3), lspA_2 (PSA7680_03339, A0A1Y5TGT4)

Pathway: lipoprotein biosynthesis (signal peptide cleavage) (protein modification) in Pseudoruegeria aquimaris.
